Organism: Craterilacuibacter sinensis. Proteins placed by automatic annotation (unreviewed entries).

Member: phosphogluconate dehydratase (EC 4.2.1.12). Genes: edd (GQF02_05450, A0A845BI44)
  6-phospho-D-gluconate = 2-dehydro-3-deoxy-6-phospho-D-gluconate + H2O [RHEA:17277]

Pathway: Entner-Doudoroff pathway (carbohydrate metabolism) in Craterilacuibacter sinensis.
